One subsystem of Minicystis-rosea (paromita98/RECONSTRUCTION-OF-GENOME-SCALE-METABOLIC-MODEL), a genome-scale metabolic model of Minicystis rosea: 9 reactions and 3 genes.

1. D-Ribose 1,5-phosphomutase, EC 5.4.2.2, 2.7.5.1
   Ribose 1-phosphate <=> ribose-5-phosphate  (cytosol)
   Genes: NZ_CP016211_1_10477522_10476173 or NZ_CP016211_1_7344717_7343209
   MetaNetX MNXR106810

2. ATP:beta-D-glucose 6-phosphotransferase, EC 2.7.1.1, 2.7.1.2
   beta-D-Glucose + ATP => H+ + ADP + beta-D-Glucose 6-phosphate  (cytosol)
   KEGG R01600; MetaNetX MNXR107081

3. alpha-D-glucose 1,6-phosphomutase, EC 5.4.2.2, 2.7.5.1
   Glucose-1-phosphate <=> beta-D-Glucose 6-phosphate  (cytosol)
   Genes: NZ_CP016211_1_10477522_10476173 or NZ_CP016211_1_7344717_7343209

4. alpha-D-Hexose 1-phosphate 1,6-phosphomutase, EC 5.4.2.2, 2.7.5.1
   alpha-D-Hexose 1-phosphate <=> alpha-D-Hexose 6-phosphate  (cytosol)
   Genes: NZ_CP016211_1_10477522_10476173 or NZ_CP016211_1_7344717_7343209
   KEGG R03319; MetaNetX MNXR108091

5. alpha,alpha-trehalose:phosphate alpha-D-glucosyltransferase, EC 2.4.1.231
   TRHL + Phosphate => D-Glucose + Glucose-1-phosphate  (cytosol)
   Genes: NZ_CP016211_1_10449035_10451200

6. ATP:D-glucose 6-phosphotransferase, EC 2.7.1.1, 2.7.1.2
   D-Glucose + ATP => H+ + ADP + D-glucose-6-phosphate  (cytosol)
   KEGG R00299; MetaNetX MNXR100612

7. alpha-D-Glucose 1-phosphate 1,6-phosphomutase, EC 5.4.2.2, 2.7.5.1
   Glucose-1-phosphate <=> D-glucose-6-phosphate  (cytosol)
   Genes: NZ_CP016211_1_10477522_10476173 or NZ_CP016211_1_7344717_7343209
   KEGG R08639; MetaNetX MNXR102548

8. D-Ribose 1,5-phosphomutase, EC 5.4.2.2, 2.7.5.1
   Ribose 1-phosphate <=> alpha-D-Ribose 5-phosphate  (cytosol)
   Genes: NZ_CP016211_1_10477522_10476173 or NZ_CP016211_1_7344717_7343209

9. ATP:alpha-D-glucose 6-phosphotransferase, EC 2.7.1.1, 2.7.1.2
   ATP + ALPHA-D-GLUCOSE => H+ + ADP + 6-O-phosphonato-alpha-D-glucopyranose  (cytosol)

Genes: NZ_CP016211_1_10477522_10476173, NZ_CP016211_1_7344717_7343209, NZ_CP016211_1_10449035_10451200

Subsystem: trehalose degradation V